Organism: Malus domestica

Inferred computationally, by protein orthology, from the curated rice pathway; names of forms and residue numbers follow that pathway's proteins.

Steps:

Step 1. ribose-phosphate diphosphokinase
ATP + R5P -> AMP + PRPP
Takes place in: cytosol
Catalysed by: ribose phosphate diphosphokinase, ribose phosphate diphosphokinase activity (EC 2.7.6.1)
Where:
  R5P = D-ribofuranose 5-phosphate(2-)
  PRPP = 5-O-phosphonato-alpha-D-ribofuranosyl diphosphate(5-)
  ribose phosphate diphosphokinase = any of Homologues of phosphoribosyl transferase (LOC_OS01G52530.1), Homologues of phosphoribosyl transferase (LOC_OS02G03540.1), Homologues of phosphoribosyl transferase (LOC_OS02G48390.1)
  Homologues of phosphoribosyl transferase (LOC_OS01G52530.1) = any of LOC103403049, LOC103452015
  Homologues of phosphoribosyl transferase (LOC_OS02G03540.1) = any of MD07G0067600, LOC103407273
  Homologues of phosphoribosyl transferase (LOC_OS02G48390.1) = any of LOC103432161, LOC103429247

Members (6): LOC103403049, LOC103407273, LOC103429247, LOC103432161, LOC103452015, MD07G0067600

These steps make up the pathway: PRPP biosynthesis I
Plant Reactome R-MDO-1119278

Part of: Nucleotide metabolism